A KEGG organism pathway
Organism: Ogataea parapolymorpha (Eukaryotes > Fungi > Ascomycetes > Pichiomycetes)
Projected from a reference pathway through KEGG orthologs, so not all of it need apply to this organism.

## Genes
HPODL_02071: Cytoplasmic nucleoporin required for polyadenylated RNA export but not for protein import [K18723]
HPODL_01104: ATP-dependent RNA helicase DBP5 [K18655; EC 5.6.2.7]
HPODL_04793: Nucleoporin GLE2 [K14298]
HPODL_01137: Nucleoporin [K14297]
HPODL_04334: GTPase activating protein (GAP) for Gsp1p, involved in nuclear transport [K14319]
HPODL_01943: SUMO-conjugating enzyme UBC9 [K10577]
HPODL_04928: hypothetical protein [K14303]
HPODL_02746: Nucleoporin NUP85 [K14304]
HPODL_02171: Protein transport protein SEC13 [K14004]
HPODL_01703: Nucleoporin NUP84 [K14301]
HPODL_02602: Subunit of the Nup84p subcomplex of the nuclear pore complex (NPC) [K14300]
HPODL_03943: hypothetical protein [K18720]
HPODL_03926: Nucleoporin SEH1 [K14299]
HPODL_01331: Essential component of the nuclear pore complex, which mediates nuclear import and export [K14306]
HPODL_01872: Essential component of the nuclear pore complex, which mediates nuclear import and export [K14306]
HPODL_03407: Nucleoporin NUP49/NSP49 [K14307]
HPODL_04112: Nucleoporin, essential subunit of the nuclear pore complex (NPC) [K14308]
HPODL_04043: Nucleoporin NUP192 [K14310]
HPODL_03435: nucleoporin [K14311]
HPODL_00930: Abundant subunit of the nuclear pore complex (NPC) [K14312]
HPODL_03397: Nucleoporin NIC96 [K14309]
HPODL_00984: hypothetical protein [K18717]
HPODL_04606: Nuclear envelope protein with multiple putative transmembrane domains [K14315]
HPODL_00661: Nuclear pore membrane glycoprotein [K18725]
HPODL_03179: hypothetical protein [K18724]
HPODL_05170: putative membrane protein [K20724]
HPODL_02188: Conserved hypothetical membrane protein [K20724]
HPODL_04863: Nucleoporin nup211 [K09291]
HPODL_03798: Nucleoporin NUP2 [K18722]
HPODL_04877: hypothetical protein [K18718]
HPODL_00921: Importin subunit alpha [K15042]
HPODL_01657: Importin subunit beta-1 [K14293]
HPODL_02327: Transportin, cytosolic karyopherin beta 2 [K18752]
HPODL_01478: Nuclear import receptor [K15436]
HPODL_04802: Importin subunit beta-4 [K20221]
HPODL_01679: Importin subunit beta-3 [K20222]
HPODL_00306: putative nonsense-mediated mRNA decay protein (Nmd5) [K20223]
HPODL_02316: hypothetical protein [K20223]
HPODL_00733: Importin subunit beta-5 [K20224]
HPODL_05019: Importin beta-like protein [K25201]
HPODL_04872: Exportin-1 [K14290]
HPODL_04702: Importin alpha re-exporter [K18423]
HPODL_03596: Nuclear pore protein involved in nuclear export of pre-tRNA [K14288]
HPODL_00981: Karyopherin involved in nuclear import and export [K14289]
HPODL_02779: GTP-binding nuclear protein GSP1/Ran [K07936]
HPODL_00974: Elongation factor 1-alpha 1 [K03231]
HPODL_02694: Elongation factor 1-alpha 1 [K03231]
HPODL_01438: Nuclear cap-binding protein complex subunit 1 [K12882]
HPODL_03286: Nuclear cap-binding protein subunit 2 [K12883]
HPODL_03853: 60S ribosomal export protein NMD3 [K07562]
HPODL_00674: ATP-dependent RNA helicase fal-1 [K13025; EC 5.6.2.7]
HPODL_00939: YRA1 Nuclear protein [K12881]
HPODL_02342: hypothetical protein [K12881]
HPODL_02626: ATP-dependent helicase NAM7 [K14326; EC 5.6.2.5, 5.6.2.3]
HPODL_02482: Nonsense-mediated mRNA decay protein 2 [K14327]
HPODL_04004: mRNA export factor MEX67 [K14284]
HPODL_01598: mRNA transport regulator MTR2 [K14543]
HPODL_05000: ATP-dependent RNA helicase SUB2 [K12812; EC 5.6.2.7]
HPODL_01078: THO complex subunit 2 [K12879]
HPODL_03914: hypothetical protein [K12880]

This pathway is Nucleocytoplasmic transport - Ogataea parapolymorpha.
KEGG pathway opa03013
Class: Genetic Information Processing > Translation

The exchange of molecules between the nucleus and cytoplasm is mediated through nuclear pore complexes (NPCs) embedded in the nuclear envelope. The NPC is composed of highly conserved, distinct structural modules: the inner pore ring, the cytoplasmic and nuclear rings as well as the cytoplasmic filaments and the nuclear basket. Nuclear transport receptors (e.g. importins and exportins) mediate translocation of cargos through the NPC. Cargo proteins harbouring a nuclear export signal (NES) bind to exportins and Ran-GTP to form an export complex in the nucleoplasm. Nuclear export of bulk mRNA is provided by the non-karyopherin transport proteins TAP-p15 in a Ran-GTP-independent manner. Several EJC factors are known to function in mRNA export.
